# RNA processing > organelle machinery > pre-mRNA splicing > plastidial RNA splicing > splicing factor (HPE1)

Organism: Ceratophyllum demersum
Source: MapMan bin assignment (PLAZA 5.0)

Genes assigned to this bin (2):
- CDE04G1917
- CDE07G1306

Identifier: 16.11.4.1.6
Parent bin: RNA processing > organelle machinery > pre-mRNA splicing > plastidial RNA splicing
